Glyoxylate and dicarboxylate metabolism in Clostridium akagii DSM 12554
Subsystem of EMBL GEMs Clostridium akagii DSM 12554, a genome-scale metabolic model of Clostridium akagii DSM 12554. It holds 3 reactions and 3 genes.
The model file names no subsystems; reactions are grouped by the subsystem or pathway that their identifiers have in BiGG, VMH, KEGG or MetaCyc, so a group may be only a fragment of its pathway.

- Glycolate + O2 -> Glyoxylate + Hydrogen peroxide in the cytosol. Glycolate oxidase (EC 1.1.3.15), encoded by WP_035796483.1.
- Glyoxylate + H2O + NAD+ -> 2 H+ + NADH + Oxalate in the cytosol. Glyoxylate oxidase, encoded by WP_026883053.1.
- Glyoxylate + L-Serine <-> Glycine + Hydroxypyruvate in the cytosol. Serine-glyoxilate aminotransferase (EC 2.6.1.45), encoded by WP_026884771.1.

Genes: WP_026883053.1, WP_035796483.1, WP_026884771.1